# Teichoic acid biosynthesis - Schlesneria sp. DSM 10557
KEGG pathway schl00552
Organism: Schlesneria sp. DSM 10557 (Prokaryotes > Bacteria > Planctomycetota > Schlesneria)
The steps and any description are KEGG's general ones. This genome's genes are matched to them by orthology.
Only part of this genome's gene assignments is listed here.
Class: Metabolism > Glycan biosynthesis and metabolism

[Reactions]
  UDP-N-acetyl-D-glucosamine + di-trans,poly-cis-Undecaprenyl phosphate => N-Acetyl-alpha-D-glucosaminyl-diphospho-ditrans,octacis-undecaprenol. UDP-N-acetyl-D-glucosamine + di-trans,poly-cis-Undecaprenyl phosphate <=> N-Acetyl-alpha-D-glucosaminyl-diphospho-ditrans,octacis-undecaprenol + UMP (R12859, EC 2.7.8.33). Catalysed by UDP-GlcNAc:undecaprenyl-phosphate/decaprenyl-phosphate GlcNAc-1-phosphate transferase: QJS52_08435.
